Alpha-ribazole biosynthesis in Paenibacillus oralis

Class: Nucleoside biosynthesis. Proteins placed by automatic annotation (unreviewed entries).

Sub-pathway: alpha-ribazole from 5,6-dimethylbenzimidazole
Step 1 of 2: nicotinate-nucleotide--dimethylbenzimidazole phosphoribosyltransferase (EC 2.4.2.21). Genes: cobT (EHV15_16650, A0A3P3U3W2)
  5,6-dimethylbenzimidazole + nicotinate beta-D-ribonucleotide = alpha-ribazole 5'-phosphate + nicotinate + H(+) [RHEA:11196]
